Viral life cycle - HIV-1 - Cellulophaga algicola
KEGG pathway cao03250
Organism: Cellulophaga algicola (Prokaryotes > Bacteria > Bacteroidota > Cellulophaga)
Genes are placed on KEGG's reference pathway by orthology. The organism may not use every step.
Class: Genetic Information Processing > Information processing in viruses

[Genes]
Celal_0362: Peptidylprolyl isomerase [K03767; EC 5.2.1.8]
